Gluconeogenesis in Gossypium mustelinum

Class: Carbohydrate biosynthesis. Proteins placed by automatic annotation (unreviewed entries).

Member: phosphoenolpyruvate carboxykinase (ATP) (EC 4.1.1.49). Genes: E1A91_D12G088400v1 (A0A5D2SCA1), E1A91_D11G232900v1 (A0A5D2SUV4), E1A91_D08G267900v1 (A0A5D2U0N7), E1A91_D03G035700v1 (A0A5D2VIH0), E1A91_A12G091000v1 (A0A5D2WRN1), E1A91_A11G228000v1 (A0A5D2X9I0), E1A91_A08G246100v1 (A0A5D2YCP3), E1A91_A02G165100v1 (A0A5D3A8B3)
  oxaloacetate + ATP = phosphoenolpyruvate + ADP + CO2 [RHEA:18617]
